Organism: Salvia bowleyana
Source: MapMan bin assignment (PLAZA 5.0)

Genes assigned to this bin (1):
- SalBow2G1785

MapMan bin: Amino acid metabolism > biosynthesis > aspartate family > aspartate-derived amino acids > methionine > transsulfuration pathway > cystathionine beta-lyase
Identifier: 4.1.2.2.6.1.2
Parent bin: Amino acid metabolism > biosynthesis > aspartate family > aspartate-derived amino acids > methionine > transsulfuration pathway
